Arginine biosynthesis - Nitrosomonas sp. AL212
KEGG pathway nit00220
Organism: Nitrosomonas sp. AL212 (Prokaryotes > Bacteria > Betaproteobacteria > Nitrosomonas)
Derived from the reference map by orthology, which does not show that the pathway is active here.
Class: Metabolism > Amino acid metabolism

## Ornithine biosynthesis, glutamate => ornithine (module M00028, complete in this genome)
(1) L-Glutamate => N-Acetyl-L-glutamate. Acetyl-CoA + L-Glutamate <=> CoA + N-Acetyl-L-glutamate (R00259, EC 2.3.1.1). Catalysed by glutamate N-acetyltransferase / amino-acid N-acetyltransferase: NAL212_2703; amino-acid N-acetyltransferase: NAL212_2619.
(2) N-Acetyl-L-glutamate => N-Acetyl-L-glutamate 5-phosphate. ATP + N-Acetyl-L-glutamate <=> ADP + N-Acetyl-L-glutamate 5-phosphate (R02649, EC 2.7.2.8). Catalysed by acetylglutamate kinase: NAL212_0535.
(3) N-Acetyl-L-glutamate 5-phosphate => N-Acetyl-L-glutamate 5-semialdehyde. N-Acetyl-L-glutamate 5-semialdehyde + Orthophosphate + NADP+ <=> N-Acetyl-L-glutamate 5-phosphate + NADPH + H+ (R03443, EC 1.2.1.38). Catalysed by N-acetyl-gamma-glutamyl-phosphate reductase: NAL212_2805.
(4) N-Acetyl-L-glutamate 5-semialdehyde => N-Acetylornithine. N-Acetylornithine + 2-Oxoglutarate <=> N-Acetyl-L-glutamate 5-semialdehyde + L-Glutamate (R02283, EC 2.6.1.11). Catalysed by acetylornithine/N-succinyldiaminopimelate aminotransferase: NAL212_1126.
(5) N-Acetylornithine <=> L-Ornithine. N-Acetylornithine + L-Glutamate <=> L-Ornithine + N-Acetyl-L-glutamate (R02282, EC 2.3.1.35). Catalysed by glutamate N-acetyltransferase / amino-acid N-acetyltransferase: NAL212_2703.

## Arginine biosynthesis, ornithine => arginine (module M00844, complete in this genome)
(1) Carbamoyl phosphate + L-Ornithine => L-Citrulline. Carbamoyl phosphate + L-Ornithine <=> Orthophosphate + L-Citrulline (R01398, EC 2.1.3.3). Catalysed by ornithine carbamoyltransferase: NAL212_1127.
(2) L-Citrulline + L-Aspartate => N-(L-Arginino)succinate. ATP + L-Citrulline + L-Aspartate <=> AMP + Diphosphate + N-(L-Arginino)succinate (R01954, EC 6.3.4.5). Catalysed by argininosuccinate synthase: NAL212_1128.
(3) N-(L-Arginino)succinate => L-Arginine + Fumarate. N-(L-Arginino)succinate <=> Fumarate + L-Arginine (R01086, EC 4.3.2.1). Catalysed by argininosuccinate lyase: NAL212_1857.

## Ornithine-ammonia cycle (module M00978, partly present)
(1) Ammonia => L-Glutamine. ATP + L-Glutamate + Ammonia <=> ADP + Orthophosphate + L-Glutamine (R00253, EC 6.3.1.2). Catalysed by glutamine synthetase: NAL212_1981.
(2) L-Glutamine => Carbamoyl phosphate. 2 ATP + L-Glutamine + HCO3- + H2O <=> 2 ADP + Orthophosphate + L-Glutamate + Carbamoyl phosphate (R00575, EC 6.3.5.5). Catalysed by carbamoyl-phosphate synthase large subunit: NAL212_2074; carbamoyl-phosphate synthase small subunit: NAL212_2073.
(3) Carbamoyl phosphate => L-Citrulline. Reaction R01398 (NAL212_1127), as in step 1 of module M00844.
(4) L-Citrulline => N-(L-Arginino)succinate. Reaction R01954 (NAL212_1128), as in step 2 of module M00844.
(5) N-(L-Arginino)succinate => L-Arginine. Reaction R01086 (NAL212_1857), as in step 3 of module M00844.
(6) L-Arginine => CO2 + Ammonia. Reaction R13308. No gene is listed for this step.

## Further reactions
- L-Glutamate <=> Ammonia. L-Glutamate + NADP+ + H2O <=> 2-Oxoglutarate + Ammonia + NADPH + H+ (R00248, EC 1.4.1.4). Catalysed by glutamate dehydrogenase (NADP+): NAL212_0189.
- L-Glutamine => Ammonia. L-Glutamine + H2O <=> L-Glutamate + Ammonia (R00256, EC 6.3.5.5). Catalysed by carbamoyl-phosphate synthase large subunit: NAL212_2074; carbamoyl-phosphate synthase small subunit: NAL212_2073.
- Urea <=> Urea-1-carboxylate. ATP + Urea + HCO3- <=> ADP + Orthophosphate + Urea-1-carboxylate (R00774, EC 6.3.4.6). Catalysed by urea/guanidine carboxylase: NAL212_0208.
- Urea-1-carboxylate => CO2. Urea-1-carboxylate + H2O <=> 2 CO2 + 2 Ammonia (R00005, EC 3.5.1.54). Catalysed by allophanate hydrolase: NAL212_0207.
- Urea => Ammonia + HCO3-. Urea + 2 H2O <=> HCO3- + 2 Ammonia (R13420, EC 3.5.1.5). Catalysed by urease subunit alpha: NAL212_1718; urease subunit beta: NAL212_1719; urease subunit gamma: NAL212_1720.
- 2-Oxoglutarate => L-Glutamate. L-Alanine + 2-Oxoglutarate <=> Pyruvate + L-Glutamate (R00258, EC 2.6.1.2). Catalysed by alanine-synthesizing transaminase: NAL212_1611.
- 2-Oxoglutarate => L-Glutamate. L-Aspartate + 2-Oxoglutarate <=> Oxaloacetate + L-Glutamate (R00355, EC 2.6.1.1). Catalysed by aspartate aminotransferase: NAL212_1544.

## Compounds on the reference map, across all species
CO2; Ammonia; L-Glutamate; 2-Oxoglutarate; L-Aspartate; L-Arginine; L-Glutamine; L-Ornithine; Urea; Fumarate; Carbamoyl phosphate; L-Citrulline; N-Acetylornithine; N-Acetyl-L-glutamate; Urea-1-carboxylate; N-Acetyl-L-glutamate 5-semialdehyde; N-(L-Arginino)succinate; N-Acetyl-L-glutamate 5-phosphate; N-Acetyl-L-citrulline; LysW-L-glutamate; LysW-L-glutamyl 5-phosphate; LysW-L-glutamate 5-semialdehyde; LysW-L-ornithine

## Modules complete in this genome
- Ornithine biosynthesis, glutamate => ornithine (M00028)
- Arginine biosynthesis, ornithine => arginine (M00844)

## Related pathways
- Citrate cycle (TCA cycle); Pyrimidine metabolism; Alanine, aspartate and glutamate metabolism; Arginine and proline metabolism; D-Amino acid metabolism; Nitrogen metabolism
